GGTLC3
Organism: Homo sapiens
Evidence: text mining, prediction, high-throughput screens or automatic expansion of pathway diagrams; not curated as such by hand
Identifier: B5MD39
Protein name: Glutathione hydrolase light chain 3

Text-mined or predicted regulation:
- Transcription factors without a cited paper, each regulates transcription of GGTLC3: E2F1 [PAZAR, DoRothEA confidence D]